DTTP biosynthesis in Podarcis muralis

Class: Pyrimidine metabolism. Proteins placed by automatic annotation (unreviewed entries).

Member: thymidylate synthase (EC 2.1.1.45). Genes: TYMS (A0A670I9J5)
  dUMP + (6R)-5,10-methylene-5,6,7,8-tetrahydrofolate = 7,8-dihydrofolate + dTMP [RHEA:12104]
